5-phospho-alpha-D-ribose 1-diphosphate biosynthesis in Zemynaea arenosa

Class: Metabolic intermediate biosynthesis. Proteins placed by automatic annotation (unreviewed entries).

Sub-pathway: 5-phospho-alpha-D-ribose 1-diphosphate from D-ribose 5-phosphate (route I)
Step 1 of 1: ribose-phosphate diphosphokinase (EC 2.7.6.1). Genes: prs (E4L96_02440, A0A4Y9SPF8)
  D-ribose 5-phosphate + ATP = 5-phospho-alpha-D-ribose 1-diphosphate + AMP + H(+) [RHEA:15609]

Not placed at a step:
Member: phosphopentomutase (EC 5.4.2.7). Genes: deoB (E4L96_21455, A0A4Y9RT30)
  alpha-D-ribose 1-phosphate = D-ribose 5-phosphate [RHEA:18793]
  2-deoxy-alpha-D-ribose 1-phosphate = 2-deoxy-D-ribose 5-phosphate [RHEA:27658]
